Lanosterol biosynthesis in Viridothelium virens

Class: Terpene metabolism. Proteins placed by automatic annotation (unreviewed entries).

Sub-pathway: lanosterol from farnesyl diphosphate
Step 1 of 3: squalene synthase (EC 2.5.1.21). Genes: EV356DRAFT_561919 (A0A6A6GVY0)
  2 (2E,6E)-farnesyl diphosphate + NADPH + H(+) = squalene + 2 diphosphate + NADP(+) [RHEA:32295]
  2 (2E,6E)-farnesyl diphosphate + NADH + H(+) = squalene + 2 diphosphate + NAD(+) [RHEA:32299]
Step 2 of 3: squalene monooxygenase (EC 1.14.14.17). Genes: EV356DRAFT_98220 (A0A6A6HCR9)
  squalene + reduced [NADPH--hemoprotein reductase] + O2 = (S)-2,3-epoxysqualene + oxidized [NADPH--hemoprotein reductase] + H2O + H(+) [RHEA:25282]
